A KEGG organism pathway
Organism: Acetomicrobium mobile (Prokaryotes > Bacteria > Synergistota > Acetomicrobium)
Genes are placed on KEGG's reference pathway by orthology. The organism may not use every step.

## Reaction sequence 1
1. Carbamoyl phosphate + L-Ornithine => L-Citrulline. Carbamoyl phosphate + L-Ornithine <=> Orthophosphate + L-Citrulline (R01398, EC 2.1.3.3). Catalysed by ornithine carbamoyltransferase: Anamo_0697, Anamo_1359.
2. L-Citrulline + L-Aspartate => N-(L-Arginino)succinate. ATP + L-Citrulline + L-Aspartate <=> AMP + Diphosphate + N-(L-Arginino)succinate (R01954, EC 6.3.4.5). Catalysed by argininosuccinate synthase: Anamo_1371.
3. N-(L-Arginino)succinate => L-Arginine + Fumarate. N-(L-Arginino)succinate <=> Fumarate + L-Arginine (R01086, EC 4.3.2.1). Catalysed by argininosuccinate lyase: Anamo_0300.

## Reaction sequence 2 (genes listed for only part of it)
1. Ammonia => L-Glutamine. ATP + L-Glutamate + Ammonia <=> ADP + Orthophosphate + L-Glutamine (R00253, EC 6.3.1.2). Catalysed by glutamine synthetase: Anamo_1697.
2. L-Glutamine => Carbamoyl phosphate. 2 ATP + L-Glutamine + HCO3- + H2O <=> 2 ADP + Orthophosphate + L-Glutamate + Carbamoyl phosphate (R00575, EC 6.3.5.5). Catalysed by carbamoyl-phosphate synthase large subunit: Anamo_0537, Anamo_1074.
3. Carbamoyl phosphate => L-Citrulline. Reaction R01398 (Anamo_0697, Anamo_1359), as in step 1 of reaction sequence 1.
4. L-Citrulline => N-(L-Arginino)succinate. Reaction R01954 (Anamo_1371), as in step 2 of reaction sequence 1.
5. N-(L-Arginino)succinate => L-Arginine. Reaction R01086 (Anamo_0300), as in step 3 of reaction sequence 1.
6. L-Arginine => CO2 + Ammonia. Reaction R13308. No gene is listed for this step.

## Reaction sequence 3 (genes listed for only part of it)
1. L-Glutamate => LysW-L-glutamate. Reaction R10929. No gene is listed for this step.
2. LysW-L-glutamate => LysW-L-glutamyl 5-phosphate. LysW-L-glutamate + ATP <=> LysW-L-glutamyl 5-phosphate + ADP (R10930, EC 2.7.2.19). Catalysed by [amino group carrier protein]-L-2-aminoadipate/L-glutamate 6-kinase: Anamo_0988.
3. LysW-L-glutamyl 5-phosphate => LysW-L-glutamate 5-semialdehyde. LysW-L-glutamyl 5-phosphate + NADPH + H+ <=> LysW-L-glutamate 5-semialdehyde + NADP+ + Orthophosphate (R10931, EC 1.2.1.106). Catalysed by [amino group carrier protein]-6-phospho-L-2-aminoadipate/5-phospho-L-glutamate reductase: Anamo_0989.
4. LysW-L-glutamate 5-semialdehyde => LysW-L-ornithine. LysW-L-glutamate 5-semialdehyde + L-Glutamate <=> LysW-L-ornithine + 2-Oxoglutarate (R10932, EC 2.6.1.-). Catalysed by [amino-group carrier protein]-gamma-(L-lysyl/L-ornithyl)-L-glutamate aminotransferase: Anamo_0987.
5. LysW-L-ornithine => L-Ornithine. LysW-L-ornithine + H2O <=> L-Ornithine + alpha-Aminoadipate carrier protein LysW (R10933, EC 3.5.1.132). Catalysed by [amino group carrier protein]-lysine/ornithine hydrolase: Anamo_0986.

## Further reactions
* N-Acetyl-L-citrulline => L-Citrulline. N-Acetyl-L-citrulline + H2O <=> Acetate + L-Citrulline (R09107, EC 3.5.1.16). Catalysed by acetylornithine deacetylase: Anamo_0020.
* N-Acetylornithine => L-Ornithine. N-Acetylornithine + H2O <=> Acetate + L-Ornithine (R00669, EC 3.5.1.16). Catalysed by acetylornithine deacetylase: Anamo_0020.
* L-Glutamate <=> Ammonia. L-Glutamate + NAD+ + H2O <=> 2-Oxoglutarate + Ammonia + NADH + H+ (R00243, EC 1.4.1.2). Catalysed by glutamate dehydrogenase: Anamo_2049.
* Ammonia <=> Carbamoyl phosphate. ATP + Ammonia + HCO3- <=> ADP + Carbamoyl phosphate + H2O (R00150, EC 2.7.2.2). Catalysed by carbamate kinase: Anamo_1417.
* L-Arginine <=> L-Citrulline. L-Arginine + H2O <=> L-Citrulline + Ammonia (R00552, EC 3.5.3.6). Catalysed by arginine deiminase: Anamo_0696.
* L-Glutamine => Ammonia. L-Glutamine + H2O <=> L-Glutamate + Ammonia (R00256, EC 3.5.1.2, 6.3.5.5). Catalysed by carbamoyl-phosphate synthase large subunit: Anamo_0537, Anamo_1074; phosphoribosylformylglycinamidine synthase subunit PurQ / glutaminase: Anamo_1336.
* 2-Oxoglutarate => L-Glutamate. L-Aspartate + 2-Oxoglutarate <=> Oxaloacetate + L-Glutamate (R00355, EC 2.6.1.1). Catalysed by aspartate aminotransferase: Anamo_1416.

## Other genes on the map
* Anamo_0991: lysine biosynthesis protein LysW [K05826]

This pathway is Arginine biosynthesis - Acetomicrobium mobile.
KEGG pathway amo00220
Class: Metabolism > Amino acid metabolism

## Modules complete in this genome
* Arginine biosynthesis, ornithine => arginine (M00844)
